Organism: Citrus clementina
Source: MapMan bin assignment (PLAZA 5.0)

Genes assigned to this bin (13):
- Ciclev10024155m.g
- Ciclev10033398m.g
- LOC18031527 (transcription factor bHLH48)
- LOC18033163 (transcription factor bHLH62)
- LOC18035295 (transcription factor bHLH63)
- LOC18039681 (transcription factor bHLH75)
- LOC18042054 (transcription factor bHLH74)
- LOC18043688 (transcription factor BHLH089)
- LOC18044060 (transcription factor bHLH62)
- LOC18045026 (transcription factor bHLH49)
- LOC18045333 (transcription factor bHLH137)
- LOC18050148 (transcription factor bHLH79)
- LOC18050909 (transcription factor bHLH75)

MapMan bin: External stimuli response > light > UV-A/blue light > cryptochrome-mediated photoperception > transcriptional regulator (CIB)
Identifier: 26.1.2.1.2
Parent bin: External stimuli response > light > UV-A/blue light > cryptochrome-mediated photoperception
